Organism: Manihot esculenta
Source: MapMan bin assignment (MapMan store resource 540)

Genes assigned to this bin (4):
LOC110626909 LOC110623940 LOC110619583 LOC110613239

MapMan bin: Protein homeostasis > ubiquitin-proteasome system > membrane-associated protein degradation > ER-associated protein degradation (ERAD) > HRD1 E3 ubiquitin ligase complex > E2 ubiquitin-conjugating component Ubc7/13/14
Identifier: 19.2.4.2.1.2
Parent bin: Protein homeostasis > ubiquitin-proteasome system > membrane-associated protein degradation > ER-associated protein degradation (ERAD) > HRD1 E3 ubiquitin ligase complex
